Methionine salvage pathway

Organism: Glycine max
Source: Plant Reactome R-GMA-1119624; GO: L-methionine salvage (GO:0071267)

Inferred computationally, by protein orthology, from the curated rice pathway; names of forms and residue numbers follow that pathway's proteins.

Part of: Amino acid metabolism

Steps, following the curated links (steps without a link are placed after those that make their inputs):

Reaction 1: Methionine adenosyltransferase
Inputs: L-Met + ATP + H2O
Outputs: AdoMet + Pi + PPi
Compartment: cytosol
Enzyme or catalyst: Homologues of S-adenosylmethionine synthetase (LOC_OS05G04510.1), methionine adenosyltransferase activity (EC 2.5.1.6)
Where:
  L-Met = L-methionine zwitterion
  AdoMet = S-adenosyl-L-methionine zwitterion
  Homologues of S-adenosylmethionine synthetase (LOC_OS05G04510.1) = any of GLYMA_02G008700, LOC100812341, LOC100777770
Next: step 2

Reaction 2: 1-aminocyclopropane-1-carboxylate synthase
Inputs: AdoMet
Outputs: 5'-methylthioadenosine + 1-aminocyclopropane-1-carboxylate
Compartment: cytosol
Enzyme or catalyst: aminocyclopropane carboxylate synthetase, 1-aminocyclopropane-1-carboxylate synthase activity (EC 4.4.1.14)
Where:
  5'-methylthioadenosine = 5'-S-methyl-5'-thioadenosine
  1-aminocyclopropane-1-carboxylate = 1-aminocyclopropanecarboxylic acid
  aminocyclopropane carboxylate synthetase = any of Homologues of aminocyclopropane carboxylate synthase (LOC_OS04G48850.1), Homologues of aminocyclopropane carboxylase synthase (LOC_OS01G09700.1), Homologues of aminocyclopropane carboxylase synthase (LOC_OS03G51740.1)
  Homologues of aminocyclopropane carboxylate synthase (LOC_OS04G48850.1) = any of LOC100775969, LOC100500423, LOC100817401, LOC100813347
  Homologues of aminocyclopropane carboxylase synthase (LOC_OS01G09700.1) = any of LOC100799562, LOC100778925, LOC100797692, LOC100791024
  Homologues of aminocyclopropane carboxylase synthase (LOC_OS03G51740.1) = any of LOC100803507, LOC100783062, ACS2, LOC100789346, LOC100793912, LOC100791928
Next: step 3
Leads on, in another pathway, to: 1-aminocyclopropane-1-carboxylate oxidase (in Ethylene biosynthesis from methionine)

Reaction 3: Methylthioadenosine nucleosidase
Inputs: 5'-methylthioadenosine + H2O
Outputs: 5-methylthioribose + Ade
Compartment: cytosol
Enzyme or catalyst: Homologues of MTA/SAH nucleosidase (LOC_OS06G02220.1), methylthioadenosine nucleosidase activity (EC 3.2.2.16)
Where:
  5-methylthioribose = S-methyl-5-thio-D-ribose
  Ade = adenine
  Homologues of MTA/SAH nucleosidase (LOC_OS06G02220.1) = any of LOC100800253, GLYMA_06G005600, LOC100809191, GLYMA_04G006000

Reaction 4: 5-methylthioribose-1-phosphate isomerase
Inputs: 5-methylthioribose-1-phosphate
Outputs: 5-methylthioribulose-1-phosphate
Compartment: cytosol
Enzyme or catalyst: Homologues of methylthioribose-1-phosphate isomerase (LOC_OS11G11050.1), S-methyl-5-thioribose-1-phosphate isomerase activity (EC 5.3.1.23)
Where:
  5-methylthioribose-1-phosphate = S-methyl-5-thio-alpha-D-ribose 1-phosphate
  5-methylthioribulose-1-phosphate = S-methyl-5-thio-D-ribulose 1-phosphate
  Homologues of methylthioribose-1-phosphate isomerase (LOC_OS11G11050.1) = any of GLYMA_09G070700, GLYMA_15G178600

Genes (23): ACS2, GLYMA_02G008700, GLYMA_04G006000, GLYMA_06G005600, GLYMA_09G070700, GLYMA_15G178600, LOC100500423, LOC100775969, LOC100777770, LOC100778925, LOC100783062, LOC100789346, LOC100791024, LOC100791928, LOC100793912, LOC100797692, LOC100799562, LOC100800253, LOC100803507, LOC100809191, LOC100812341, LOC100813347, LOC100817401